Pathway: Xylene degradation - Staphylococcus aureus subsp. aureus Newman
KEGG pathway sae00622
Organism: Staphylococcus aureus subsp. aureus Newman (Prokaryotes > Bacteria > Bacilli > Staphylococcus)
Genes are placed on KEGG's reference pathway by orthology. The organism may not use every step.
Class: Metabolism > Xenobiotics biodegradation and metabolism

Reactions:
* 4-Methylcatechol => 2-Hydroxy-5-methyl-cis,cis-muconic semialdehyde. 4-Methylcatechol + Oxygen <=> 2-Hydroxy-5-methyl-cis,cis-muconic semialdehyde (R05295, EC 1.13.11.2). Catalysed by catechol 2,3-dioxygenase: NWMN_1105, NWMN_2420.
* 2-Hydroxy-5-methyl-cis,cis-muconate <=> 2-Oxo-5-methyl-cis-muconate (R05389, EC 5.3.2.6). Catalysed by 4-oxalocrotonate tautomerase: NWMN_1275.
* 2,3-Dihydroxytoluene => 2-Hydroxy-6-keto-2,4-heptadienoate. 2,3-Dihydroxytoluene + Oxygen <=> 2-Hydroxy-6-keto-2,4-heptadienoate (R04089, EC 1.13.11.2). Catalysed by catechol 2,3-dioxygenase: NWMN_1105, NWMN_2420.
